GMP biosynthesis in Rhizobium gallicum bv. gallicum R602sp

Class: Purine metabolism. Proteins placed by automatic annotation (unreviewed entries).

Sub-pathway: GMP from XMP (L-Gln route)
Step 1 of 1: GMP synthase (glutamine-hydrolyzing) (EC 6.3.5.2). Genes: guaA (RGR602_CH00314, A0A0B4WYN6)
  XMP + L-glutamine + ATP + H2O = GMP + L-glutamate + AMP + diphosphate + 2 H(+) [RHEA:11680]
